L-homocysteine biosynthesis in Sphingomonas endophytica

Class: Amino-acid biosynthesis. Proteins placed by automatic annotation (unreviewed entries).

Sub-pathway: L-homocysteine from S-adenosyl-L-homocysteine
Step 1 of 1: adenosylhomocysteinase (EC 3.13.2.1). Genes: ahcY (NS334_11510, A0A147I0B8)
  S-adenosyl-L-homocysteine + H2O = L-homocysteine + adenosine [RHEA:21708]
